Protein lipoylation via endogenous pathway in Novosphingobium lindaniclasticum LE124

Class: Protein modification. Proteins placed by automatic annotation (unreviewed entries).

Sub-pathway: protein N(6)-(lipoyl)lysine from octanoyl-[acyl-carrier-protein]
Step 1 of 2: lipoyl(octanoyl) transferase (EC 2.3.1.181). Genes: lipB (L284_01210, T0I5B4)
  octanoyl-[ACP] + L-lysyl-[protein] = N(6)-octanoyl-L-lysyl-[protein] + holo-[ACP] + H(+) [RHEA:17665]
Step 2 of 2: lipoyl synthase (EC 2.8.1.8). Genes: lipA (L284_03625, T0I0V2)
  [[Fe-S] cluster scaffold protein carrying a second [4Fe-4S](2+) cluster] + N(6)-octanoyl-L-lysyl-[protein] + 2 oxidized [2Fe-2S]-[ferredoxin] + 2 S-adenosyl-L-methionine + 4 H(+) = [[Fe-S] cluster scaffold protein] + N(6)-[(R)-dihydrolipoyl]-L-lysyl-[protein] + 4 Fe(3+) + 2 hydrogen sulfide + 2 5'-deoxyadenosine + 2 L-methionine + 2 reduced [2Fe-2S]-[ferredoxin] [RHEA:16585]
